# Protein modification > phosphorylation > protein serine/threonine phosphatase superfamily > PPP Fe-Zn-dependent phosphatase families > PP4-class phosphatase complex > regulatory component PP4R3

Organism: Malus domestica
Source: MapMan bin assignment (PLAZA 5.0)

Genes assigned to this bin (2):
- MD13G1156500
- MD16G1157400

Identifier: 18.4.25.1.3.3
Parent bin: Protein modification > phosphorylation > protein serine/threonine phosphatase superfamily > PPP Fe-Zn-dependent phosphatase families > PP4-class phosphatase complex
